# O-Antigen nucleotide sugar biosynthesis - Aedes aegypti (yellow fever mosquito)
KEGG pathway aag00541
Organism: Aedes aegypti (yellow fever mosquito) (Eukaryotes > Animals > Insects > Diptera)
Genes are placed on KEGG's reference pathway by orthology. The organism may not use every step.
Class: Metabolism > Glycan biosynthesis and metabolism

[GDP-L-Fuc biosynthesis, GDP-Man => GDP-L-Fuc (module M01016, complete in this genome)]
1. GDP-mannose => GDP-4-dehydro-6-deoxy-D-mannose. GDP-mannose <=> GDP-4-dehydro-6-deoxy-D-mannose + H2O (R00888, EC 4.2.1.47). Catalysed by GDPmannose 4,6-dehydratase: Gmd (5565748).
2. GDP-4-dehydro-6-deoxy-D-mannose => GDP-L-fucose. GDP-L-fucose + NADP+ <=> GDP-4-dehydro-6-deoxy-D-mannose + NADPH + H+ (R05692, EC 1.1.1.271). Catalysed by GDP-L-fucose synthase: Gmer (5570836).

[CMP-Neu5Ac/Neu5Gc biosynthesis, animals, UDP-GlcNAc => CMP-Neu5Ac => CMP-Neu5Gc (module M00955, partly present)]
1. UDP-N-acetyl-alpha-D-glucosamine => N-Acetyl-D-mannosamine. Reaction R00414. No gene is listed for this step.
2. N-Acetyl-D-mannosamine => N-Acetyl-D-mannosamine 6-phosphate. Reaction R02705. No gene is listed for this step.
3. N-Acetyl-D-mannosamine 6-phosphate <=> N-Acetylneuraminate 9-phosphate. N-Acetylneuraminate 9-phosphate + Orthophosphate <=> N-Acetyl-D-mannosamine 6-phosphate + Phosphoenolpyruvate + H2O (R04435, EC 2.5.1.56, 2.5.1.57). Catalysed by sialic acid synthase: NANS (5563645).
4. N-Acetylneuraminate 9-phosphate => N-Acetylneuraminate. N-Acetylneuraminate 9-phosphate + H2O <=> N-Acetylneuraminate + Orthophosphate (R01805, EC 3.1.3.29). Catalysed by N-acylneuraminate-9-phosphatase: 5576134.
5. N-Acetylneuraminate <=> CMP-N-acetylneuraminate. CTP + N-Acetylneuraminate <=> Diphosphate + CMP-N-acetylneuraminate (R01117, EC 2.7.7.43). Catalysed by N-acylneuraminate/3-deoxy-D-glycero-D-galacto-nononate cytidylyltransferase: Csas (5576920).
6. CMP-N-acetylneuraminate => CMP-N-glycoloylneuraminate. Reaction R01115. No gene is listed for this step.

[Further reactions]
UDP-glucose => UDP-glucuronate. UDP-glucose + H2O + 2 NAD+ <=> UDP-glucuronate + 2 NADH + 2 H+ (R00286, EC 1.1.1.22). Catalysed by UDPglucose 6-dehydrogenase: sgl (5574566).
D-Mannose 6-phosphate => 3-Deoxy-D-glycero-D-galacto-non-2-ulopyranosonate 9-phosphate. Phosphoenolpyruvate + D-Mannose 6-phosphate + H2O <=> 3-Deoxy-D-glycero-D-galacto-non-2-ulopyranosonate 9-phosphate + Orthophosphate (R11439, EC 2.5.1.132). Catalysed by sialic acid synthase: NANS.
3-Deoxy-D-glycero-D-galacto-non-2-ulopyranosonate => CMP-3-deoxy-D-glycero-D-galacto-non-2-ulopyranosonate. CTP + 3-Deoxy-D-glycero-D-galacto-non-2-ulopyranosonate <=> Diphosphate + CMP-3-deoxy-D-glycero-D-galacto-non-2-ulopyranosonate (R11441, EC 2.7.7.92). Catalysed by N-acylneuraminate/3-deoxy-D-glycero-D-galacto-nononate cytidylyltransferase: Csas.
D-Mannose 1-phosphate <=> GDP-mannose. GTP + D-Mannose 1-phosphate <=> Diphosphate + GDP-mannose (R00885, EC 2.7.7.13). Catalysed by mannose-1-phosphate guanylyltransferase: Gmppb (5570068), Gmppa (5575533).
N-Glycoloyl-neuraminate <=> CMP-N-glycoloylneuraminate. CTP + N-Glycoloyl-neuraminate <=> Diphosphate + CMP-N-glycoloylneuraminate (R04215, EC 2.7.7.43). Catalysed by N-acylneuraminate/3-deoxy-D-glycero-D-galacto-nononate cytidylyltransferase: Csas.
Ferricytochrome b5 => Ferrocytochrome b5. NADH + 2 Ferricytochrome b5 <=> NAD+ + 2 Ferrocytochrome b5 + H+ (R00100, EC 1.6.2.2). Catalysed by cytochrome-b5 reductase: 110675145, 5566541, 5577453, 5577482.
N-Acetylneuraminate => N-Acetyl-D-mannosamine. N-Acetylneuraminate <=> N-Acetyl-D-mannosamine + Pyruvate (R01811, EC 4.1.3.3). Catalysed by N-acetylneuraminate lyase: 5571760.
D-Glucose 1-phosphate <=> UDP-glucose. UTP + D-Glucose 1-phosphate <=> Diphosphate + UDP-glucose (R00289, EC 2.7.7.9). Catalysed by UTP--glucose-1-phosphate uridylyltransferase: UGP (5566725).
N-Acetyl-alpha-D-glucosamine 1-phosphate => UDP-N-acetyl-alpha-D-glucosamine. UTP + N-Acetyl-alpha-D-glucosamine 1-phosphate <=> Diphosphate + UDP-N-acetyl-alpha-D-glucosamine (R00416, EC 2.7.7.23). Catalysed by UDP-N-acetylglucosamine/UDP-N-acetylgalactosamine diphosphorylase: mmy (5571496).

[Modules complete in this genome]
GDP-L-Fuc biosynthesis, GDP-Man => GDP-L-Fuc (M01016)
